Pathway: One carbon pool by folate - Bradyrhizobium yuanmingense CB1024
KEGG pathway byu00670
Organism: Bradyrhizobium yuanmingense CB1024 (Prokaryotes > Bacteria > Alphaproteobacteria > Hyphomicrobiales)
The steps and any description are KEGG's general ones. This genome's genes are matched to them by orthology.
Only part of this genome's gene assignments is listed here.
Class: Metabolism > Metabolism of cofactors and vitamins

Methionine degradation (module M00035, partly present)
1) L-Methionine => S-Adenosyl-L-methionine. Orthophosphate + Diphosphate + S-Adenosyl-L-methionine <=> ATP + L-Methionine + H2O (R00177, EC 2.5.1.6). Catalysed by S-adenosylmethionine synthetase: metK (N2605_23350).
2) S-Adenosyl-L-methionine => S-Adenosyl-L-homocysteine. Reaction R04858.
3) S-Adenosyl-L-homocysteine => L-Homocysteine. S-Adenosyl-L-homocysteine + H2O <=> Adenosine + L-Homocysteine (R00192, EC 3.13.2.1). Catalysed by adenosylhomocysteinase: ahcY (N2605_23345).
4) L-Serine + L-Homocysteine => L-Cystathionine. Reaction R01290.

Further reactions
5,10-Methylenetetrahydrofolate <=> 5,10-Methenyltetrahydrofolate. 5,10-Methylenetetrahydrofolate + NADP+ <=> 5,10-Methenyltetrahydrofolate + NADPH (R01220, EC 1.5.1.5). Catalysed by methylenetetrahydrofolate dehydrogenase (NADP+) / methenyltetrahydrofolate cyclohydrolase: folD (N2605_34230).
5,10-Methenyltetrahydrofolate <=> 10-Formyltetrahydrofolate. 5,10-Methenyltetrahydrofolate + H2O <=> 10-Formyltetrahydrofolate + H+ (R01655, EC 3.5.4.9). Catalysed by methylenetetrahydrofolate dehydrogenase (NADP+) / methenyltetrahydrofolate cyclohydrolase: folD.
Tetrahydrofolate <=> 5,10-Methylenetetrahydrofolate. [Protein]-S8-aminomethyldihydrolipoyllysine + Tetrahydrofolate <=> Dihydrolipoylprotein + 5,10-Methylenetetrahydrofolate + Ammonia (R04125, EC 2.1.2.10). Catalysed by glycine cleavage system T protein (aminomethyltransferase): gcvT (N2605_22485).
5,10-Methenyltetrahydrofolate => Folinic acid. Folinic acid <=> 5,10-Methenyltetrahydrofolate + H2O (R02300, EC 2.1.2.10). Catalysed by glycine cleavage system T protein (aminomethyltransferase): gcvT.
10-Formyltetrahydrofolate => Tetrahydrofolate. 10-Formyltetrahydrofolate + H2O <=> Formate + Tetrahydrofolate (R00944, EC 3.5.1.10). Catalysed by formyltetrahydrofolate deformylase: purU (N2605_23400).
10-Formyltetrahydrofolate <=> Tetrahydrofolate. 10-Formyltetrahydrofolate + 1-(5'-Phosphoribosyl)-5-amino-4-imidazolecarboxamide <=> Tetrahydrofolate + 1-(5'-Phosphoribosyl)-5-formamido-4-imidazolecarboxamide (R04560, EC 2.1.2.3). Catalysed by phosphoribosylaminoimidazolecarboxamide formyltransferase / IMP cyclohydrolase: purH (N2605_34415).

Other genes on the map
lpdA (N2605_18080): dihydrolipoyl dehydrogenase [K00382; EC 1.8.1.4]
lpdA (N2605_35785): dihydrolipoyl dehydrogenase [K00382; EC 1.8.1.4]
